Bpgm
Organism: Mus musculus (translated from human by orthology)
Identifier: P15327
Protein name: Bisphosphoglycerate mutase

Regulation collected from pathway and interaction resources:
1. Ar (Androgen receptor) regulates transcription of Bpgm [HTRIdb; PMID 20610535]
2. Binding partners, no direction known: Gapdh [HPRD, SPIKE; PMID 9308888, 16713569]; Gapdh [HPRD, SPIKE; PMID 9308888, 16713569]; Gapdhrt2 [HPRD, SPIKE; PMID 9308888, 16713569]; Pgam2 [HINT, HuRI, IntAct; PMID 33961781, 32296183]